# Solute transport > carrier-mediated transport > DMT superfamily > NST-TPT group > phosphometabolite transporter (KVAG)

Organism: Saccharum spontaneum
Source: MapMan bin assignment (PLAZA 5.0)

Genes assigned to this bin (4):
Sspon.06G0013440-4D, Sspon.06G0013440-2B, Sspon.06G0013440-1A, Sspon.06G0013440-3C

Identifier: 24.2.1.1.2
Parent bin: Solute transport > carrier-mediated transport > DMT superfamily > NST-TPT group
